Arginine and proline metabolism in Actinoplanes derwentensis DSM 43941
Subsystem of EMBL GEMs Actinoplanes derwentensis DSM 43941, a genome-scale metabolic model of Actinoplanes derwentensis DSM 43941. It holds 40 reactions and 41 genes.
The model file names no subsystems; reactions are grouped by the subsystem or pathway that their identifiers have in BiGG, VMH, KEGG or MetaCyc, so a group may be only a fragment of its pathway.

reaction | equation | compartment | EC | gene rule | PMID
Acetylornithine deacetylase | N2-Acetyl-L-ornithine + H2O → Acetate + Ornithine | cytosol | 3.5.1.16 | WP_092540697.1 | -
Ornithine carbamoyltransferase | Carbamoyl phosphate + Ornithine ⇌ L-Citrulline + H+ + Phosphate | cytosol | 2.1.3.3 | WP_092555257.1 | -
Argininosuccinate synthase | L-Aspartate + ATP + L-Citrulline → AMP + N(omega)-(L-Arginino)succinate + H+ + Diphosphate | cytosol | 6.3.4.5 | WP_092555263.1 | -
Argininosuccinate lyase | N(omega)-(L-Arginino)succinate ⇌ L-Arginine + Fumarate | cytosol | 4.3.2.1 | WP_092555267.1 | -
Arginine decarboxylase | L-Arginine + H+ → Agmatine + CO2 | cytosol | 4.1.1.19 | WP_092544734.1 | -
L Arginine pyruvate transaminase | L-Arginine + Pyruvate ⇌ L-Alanine + 2-Oxoarginine | cytosol | 2.6.1.84 | WP_092541703.1 | -
Oxoarginine decarboxylase | H+ + 2-Oxoarginine → CO2 + 4-Guanidinobutanal | cytosol | 4.1.1.75 | WP_092545414.1 | -
4 Guanidinobutanoate | H2O + NAD+ + 4-Guanidinobutanal → 2 H+ + NADH + 4 Guanidinobutanoate | cytosol | 1.2.1.54 | - | -
4-Guanidinobutanoate amidinohydrolase | H2O + 4 Guanidinobutanoate → 4-Aminobutanoate + Urea | cytosol | 3.5.3.7 | WP_092556824.1 | -
4-aminobutyrate transaminase | 4-Aminobutanoate + 2-Oxoglutarate → L-Glutamate + Succinic semialdehyde | cytosol | 2.6.1.19 | WP_092546545.1 or WP_092546779.1 or WP_092555932.1 | -
N-acetylglutamate synthase | Acetyl-CoA + L-Glutamate → N-Acetyl-L-glutamate + CoA + H+ | cytosol | 2.3.1.1 | WP_092548433.1 or WP_092555251.1 | -
Acetylglutamate kinase | N-Acetyl-L-glutamate + ATP → N-Acetyl-L-glutamyl 5-phosphate + ADP | cytosol | 2.7.2.8 | WP_092555253.1 | -
N-acetyl-g-glutamyl-phosphate reductase | N-Acetyl-L-glutamate 5-semialdehyde + NADP+ + Phosphate ⇌ N-Acetyl-L-glutamyl 5-phosphate + H+ + NADPH | cytosol | 1.2.1.38 | WP_092555249.1 | -
Acetylornithine transaminase | N2-Acetyl-L-ornithine + 2-Oxoglutarate ⇌ N-Acetyl-L-glutamate 5-semialdehyde + L-Glutamate | cytosol | 2.6.1.11 | WP_092546779.1 or WP_092555255.1 | -
N-acetylornithine deacetylase | N-Acetyl-L-glutamate 5-semialdehyde + H2O → Acetate + L-Glutamate 5-semialdehyde | cytosol | - | WP_092540697.1 | -
L-glutamate 5-semialdehyde dehydratase (spontaneous) | L-Glutamate 5-semialdehyde → 1-Pyrroline-5-carboxylate + H+ + H2O | cytosol | - | none (spontaneous) | -
1-pyrroline-5-carboxylate dehydrogenase | 1-Pyrroline-5-carboxylate + 2 H2O + NAD+ → L-Glutamate + H+ + NADH | cytosol | 1.5.1.12 | WP_092542270.1 or WP_092545509.1 or WP_092556324.1 | -
Glutamate 5-kinase | ATP + L-Glutamate → ADP + L-Glutamate 5-phosphate | cytosol | 2.7.2.11 | WP_092548945.1 | -
Glutamate-5-semialdehyde dehydrogenase | L-Glutamate 5-phosphate + H+ + NADPH → L-Glutamate 5-semialdehyde + NADP+ + Phosphate | cytosol | 1.2.1.41 | WP_092548948.1 | -
Glutamate 5 semialdehyde dehydrogenase | L-Glutamate 5-phosphate + H+ + NADH → L-Glutamate 5-semialdehyde + NAD+ + Phosphate | cytosol | 1.2.1.41 | WP_092548948.1 | -
2-keto-4-methylthiobutyrate transamination | L-Glutamate + 2-keto-4-methylthiobutyrate → 2-Oxoglutarate + L-Methionine | cytosol | 2.6.1.5, 2.6.1.57 | WP_092557174.1 | -
Ornithine transaminase | 2-Oxoglutarate + Ornithine → L-Glutamate + L-Glutamate 5-semialdehyde | cytosol | 2.6.1.13 | WP_092546779.1 or WP_092552952.1 | -
Putrescine Transaminase | 2-Oxoglutarate + Putrescine → 4-Aminobutanal + L-Glutamate | cytosol | 2.6.1.82 | - | -
Aminobutyraldehyde dehydrogenase | 4-Aminobutanal + H2O + NAD+ → 4-Aminobutanoate + 2 H+ + NADH | cytosol | 1.2.1.3 | WP_092545462.1 or WP_092545827.1 | -
Pyrroline-5-carboxylate reductase | 1-Pyrroline-5-carboxylate + 2 H+ + NADPH → NADP+ + L-Proline | cytosol | 1.5.1.2 | WP_092557616.1 | -
Proline dehydrogenase | FAD + L-Proline → 1-Pyrroline-5-carboxylate + FADH2 + H+ | cytosol | 1.5.99.8 | WP_092542270.1 or WP_092552118.1 or WP_092556324.1 | -
Pyrroline-5-carboxylate reductase(nadh) | 1-Pyrroline-5-carboxylate + 2 H+ + NADH → NAD+ + L-Proline | cytosol | 1.5.99.8 | WP_092557616.1 | -
Succinate-semialdehyde dehydrogenase (NAD) | H2O + NAD+ + Succinic semialdehyde → 2 H+ + NADH + Succinate | cytosol | 1.2.1.24 | WP_092543494.1 or WP_092545544.1 or WP_092546308.1 or WP_092546546.1 or (WP_092543494.1 and WP_092553167.1) | -
Succinate-semialdehyde dehydrogenase (NADP) | H2O + NADP+ + Succinic semialdehyde → 2 H+ + NADPH + Succinate | cytosol | 1.2.1.79 | WP_092542270.1 or WP_092543494.1 or WP_092545544.1 or WP_092546308.1 or WP_092546546.1 or WP_092552610.1 or WP_092553167.1 or (WP_092543494.1 and WP_092553167.1) | -
Ornithine cyclodeaminase | Ornithine → Ammonium + L-Proline | cytosol | 4.3.1.12 | WP_092545881.1 or WP_092556875.1 | -
Adenosylmethionine decarboxylase | S-Adenosyl-L-methionine + H+ → S-Adenosylmethioninamine + CO2 | cytosol | 4.1.1.50 | - | -
Spermidine synthase | S-Adenosylmethioninamine + Putrescine → 5-Methylthioadenosine + H+ + Spermidine | cytosol | 2.5.1.16 | WP_092546038.1 | -
5  methylthioadenosine phosphorylase | 5-Methylthioadenosine + Phosphate → Adenine + 5-Methylthio-5-deoxy-D-ribose 1-phosphate | cytosol | 2.4.2.28 | WP_092547987.1 | -
5-methylthioribose-1-phosphate isomerase | 5-Methylthio-5-deoxy-D-ribose 1-phosphate ⇌ 5-Methylthio-5-deoxy-D-ribulose 1-phosphate | cytosol | 5.3.1.23 | WP_092551458.1 | -
5-Methylthio-5-deoxy-D-ribulose 1-phosphate dehydratase | 5-Methylthio-5-deoxy-D-ribulose 1-phosphate → H2O + 2,3-diketo-5-methylthio-1-phosphopentane | cytosol | 4.2.1.109 | - | -
2 3 diketo 5 methylthio 1 phosphopentane degradation reaction | 3 H2O + 2,3-diketo-5-methylthio-1-phosphopentane → Formate + 6 H+ + Phosphate + 2-keto-4-methylthiobutyrate | cytosol | - | - | -
Glutathionylspermidine synthetase | ATP + Reduced glutathione + Spermidine → ADP + Glutathionylspermidine + H+ + Phosphate | cytosol | 6.3.1.8, 6.3.1.9 | WP_092552991.1 | -
Glutathionylspermidine amidase | Glutathionylspermidine + H2O → Reduced glutathione + Spermidine | cytosol | 3.5.1.-, 3.5.1.78 | WP_092552991.1 | -
Aminopeptidase (pro-gly) | H2O + L-Prolinylglycine → Glycine + L-Proline | cytosol | - | WP_092547000.1 | -
Carbamoyl-phosphate synthase (glutamine-hydrolysing) | 2 ATP + L-Glutamine + H2O + Bicarbonate → 2 ADP + Carbamoyl phosphate + L-Glutamate + 2 H+ + Phosphate | cytosol | 6.3.5.5 | WP_092555161.1 | -